Steroid hormone biosynthesis in Trichoplax adhaerens
Subsystem of Path2Models BMID000000141392, a genome-scale metabolic model of Trichoplax adhaerens. It holds 5 reactions and 3 genes.
The model assigns no subsystems; reactions are grouped by the KEGG pathway of their KEGG reaction, so a group may be only a fragment of its pathway. Arrows are two-way because the pipeline did not curate directions.

- H(+) + NADH(2-) + 16alpha-hydroxyestrone <=> estriol + NAD(+) in the intracellular. Estriol:NAD+ 17-oxidoreductase (EC 1.1.1.62), encoded by TRIADDRAFT_26050 or TRIADDRAFT_53215.
- H(+) + 16alpha-hydroxyestrone + NADPH <=> estriol + NADP(+) in the intracellular. Estriol:NADP+ 17-oxidoreductase (EC 1.1.1.62), encoded by TRIADDRAFT_26050 or TRIADDRAFT_53215.
- H(+) + estrone + NADPH <=> 17beta-estradiol + NADP(+) in the intracellular. Estradiol-17beta:NADP+ 17-oxidoreductase (EC 1.1.1.51, 1.1.1.62), encoded by TRIADDRAFT_26050 or TRIADDRAFT_53215.
- H(+) + NADH(2-) + estrone <=> 17beta-estradiol + NAD(+) in the intracellular. Estradiol-17beta:NAD+ 17-oxidoreductase (EC 1.1.1.51, 1.1.1.62), encoded by TRIADDRAFT_26050 or TRIADDRAFT_53215.
- H2O + 16alpha-hydroxyestrone + NADP(+) <=> H(+) + estrone + dioxygen + NADPH in the intracellular. R02356 (EC 1.14.14.1), encoded by TRIADDRAFT_13664.